Teichoic acid biosynthesis in Aneurinibacillus migulanus

Class: Cell wall biogenesis. Proteins placed by automatic annotation (unreviewed entries).

Member: N-acetylglucosaminyldiphosphoundecaprenol N-acetyl-beta-D-mannosaminyltransferase (EC 2.4.1.187). Genes: AF333_02670 (A0A0D1XDD0)
  UDP-N-acetyl-alpha-D-mannosamine + N-acetyl-alpha-D-glucosaminyl-di-trans,octa-cis-undecaprenyl diphosphate = N-acetyl-beta-D-mannosaminyl-(1->4)-N-acetyl-alpha-D-glucosaminyl di-trans,octa-cis-undecaprenyl diphosphate + UDP + H(+) [RHEA:16053]
